EMBL GEMs Listeria weihenstephanensis FSL R9 0317, a genome-scale metabolic model of Listeria weihenstephanensis FSL R9 0317: subsystems with one or two reactions
The model file names no subsystems; reactions are grouped by the subsystem or pathway that their identifiers have in BiGG, VMH, KEGG or MetaCyc, so a group may be only a fragment of its pathway.

Ubiquinone and other terpenoid-quinone biosynthesis
- 2-Oxoglutarate + H+ + Isochorismate => 2-Succinyl-6-hydroxy-2,4-cyclohexadiene-1-carboxylate + CO2 + Pyruvate in the cytosol. 2 succinyl 6 hydroxy 2 4 cyclohexadiene 1 carboxylate synthase (EC 2.2.1.9, 2.5.1.64, 4.1.1.71), encoded by WP_036060867.1.

Carbohydrate Metabolism
- (S)-2-Acetolactate + H+ => CO2 + R Acetoin in the cytosol. Acetolactate decarboxylase (EC 4.1.1.5), encoded by WP_051493043.1.

Vitamins & Cofactor Biosynthesis
- Acyl carrier protein + H2O => Apoprotein + H+ + Pantetheine 4'-phosphate in the cytosol. [acyl-carrier-protein] phosphodiesterase (EC 3.1.4.14), encoded by WP_036059160.1 or WP_036061140.1.

Pyruvate Met
- Acetyl phosphate + H2O => Acetate + H+ + Phosphate in the cytosol. Acylphosphatase (2) (EC 3.6.1.7), encoded by WP_036062338.1.

Nucleotides
- DAMP + DATP <=> 2 DADP in the cytosol. Adenylate kinase (d form), encoded by WP_036060348.1.
- CMP + CTP <=> 2 CDP in the cytosol. Adenylate kinase, no gene assigned.

Purine metabolism (De novo)
- 5-amino-1-(5-phospho-D-ribosyl)imidazole + ATP + CO2 + H2O => 5-amino-1-(5-phospho-D-ribosyl)imidazole-4-carboxylate + ADP + 2 H+ + Phosphate in the cytosol. Phosphoribosylaminoimidazole carboxylase  ATP dependent, encoded by WP_036061604.1 and WP_036061605.1.

Stickland Reaction
- 2-Oxoglutarate + D-Alanine <=> D-Glutamate + Pyruvate in the cytosol. D-alanine transaminase (EC 2.6.1.21), encoded by WP_036061558.1.

Glycerolipid metabolism
- D-Glyceraldehyde + H+ + NADPH => Glycerol + NADP+ in the cytosol. Alcohol dehydrogenase  glycerol  NADP (EC 1.1.1.72), encoded by WP_036060193.1 or WP_036062268.1.
- ATP + Dihydroxyacetone => ADP + Dihydroxyacetone phosphate + H+ in the cytosol. Dihydroxyacetone kinase (EC 2.7.1.29), encoded by WP_036060663.1 or WP_036061505.1.

Purine metabolism
- Allantoin [extracellular space] + H+ [extracellular space] <=> Allantoin [cytosol] + H+ [cytosol]. Allantoin transport in via proton symport, encoded by WP_077912503.1.
- ATP + IDP => ADP + ITP in the cytosol. Nucleoside diphosphate kinase  ATPIDP (EC 2.7.4.6), encoded by WP_036061289.1.

Phenylalanine, tyrosine and tryptophan biosynthesis
- Chorismate + Ammonium => Anthranilate + H+ + H2O + Pyruvate in the cytosol. Anthranilate synthase 2 (EC 4.1.3.27), encoded by WP_036061571.1 and WP_036061572.1.

Urea cycle/amino group metabolism
- L-Arginine + H2O => Ornithine + Urea in the cytosol. Arginase (EC 3.5.3.1), encoded by WP_036058760.1.

Alternate Carbon and Nitrogen source, Amines and Polyamines Metabolism
- H2O + Choline sulfate => Choline + H+ + Sulfate in the cytosol. CHOLINE-SULFATASE-RXN (EC 3.1.6.6), no gene assigned.

Folate biosynthesis
- Dihydroneopterin => Glycolaldehyde + 2 Amino 4 hydroxy 6 hydroxymethyl 7 8 dihydropteridine in the cytosol. Dihydroneopterin aldolase, encoded by WP_036059805.1 or WP_036059808.1.
- 4-Aminobenzoate + 2 Amino 4 hydroxy 6 hydroxymethyl 7 8 dihydropteridine => Dihydropteroate + H2O in the cytosol. Dihydropteroate synthase, encoded by WP_036059848.1.

Tetrahydrobiopterin
- H+ + NADH + 6,7-Dihydrobiopterin => NAD+ + Tetrahydrobiopterin in the cytosol. 6,7-dihydropteridine reductase (EC 1.5.1.34), encoded by WP_036060077.1.

Polyprenyl Metabolism
- Farnesyl diphosphate + 7 Isopentenyl diphosphate => 7 Diphosphate + All trans Decaprenyl diphosphate in the cytosol. Decaprenyl synthase (EC 2.5.1.91), no gene assigned.
- Isopentenyl diphosphate + All trans Decaprenyl diphosphate => Diphosphate + Undecaprenyl diphosphate in the cytosol. Undecaprenyl-diphosphate synthase, encoded by WP_036061971.1.

Fatty acid activation
- ATP + CoA + Hexadecanoate (n-C16:0) => AMP + Palmitoyl-CoA (n-C16:0CoA) + Diphosphate in the cytosol. Fatty acid  CoA ligase  hexadecanoate (EC 6.2.1.3), no gene assigned.

Methane metabolism
- Formate + NAD+ => CO2 + NADH in the cytosol. Formate dehydrogenase (EC 1.2.1.2), encoded by WP_036060461.1 and WP_036060467.1.

Phosphate and sulfur
- Methanesulfonate + O2 + Flavin mononucleotide reduced => Formaldehyde + FMN + H+ + H2O + Sulfite in the cytosol. FmnRD dependent monooxygenase  methanesulfonate, no gene assigned.
- 4 H+ + 3 NADPH + Sulfite => 3 H2O + Hydrogen sulfide + 3 NADP+ in the cytosol. Sulfite reductase  NADPH2 (EC 1.8.1.2), encoded by WP_036062755.1.

Energy Metabolism
- 2 Fe3+ [extracellular space] + Ubiquinol [cytosol] => 2 Fe2+ [extracellular space] + 2 H+ [extracellular space] + Ubiquinone [cytosol]. Quinon:iron(III) oxidoreductase, no gene assigned.

Glycine, serine and threonine metabolism
- Glycine + H+ + Lipoylprotein => CO2 + S Aminomethyldihydrolipoylprotein in the cytosol. Glycine-cleavage complex (EC 1.4.4.2), no gene assigned.

One carbon pool by folate
- 5,6,7,8-Tetrahydrofolate + S Aminomethyldihydrolipoylprotein => 5,10-Methylenetetrahydrofolate + Ammonium + Dihydrolipolprotein in the cytosol. Glycine cleavage complex (EC 2.1.2.10), encoded by WP_036062376.1 or (WP_036061415.1 and WP_036062376.1).

Galactose metabolism
- H2O + Tryptophanyl-beta-D-glucuronide => D-Glucuronate + H+ + L-Tryptophan in the cytosol. Beta-glucuronidase (tryptophanyl), no gene assigned.
- L-Tryptophan + UDP-D-glucuronate <=> UDP + Tryptophanyl-beta-D-glucuronide in the cytosol. Glucuronosyltransferase (tryptophanyl), no gene assigned.

Glucan Metabolism
- 3 H2O + Beta-1,3/1,4-glucan (Barley, n=4, Glc beta1->3,4 Glc) => 4 D-Glucose in the cytosol. Glucan hydrolysis by beta-1,4- and beta-1,3 glucosidase, encoded by WP_036059072.1.
- 5 H2O + Beta-1,3/1,4-glucan (Barley, n=6, Glc beta1->3,4 Glc) => 6 D-Glucose in the cytosol. Glucan hydrolysis by beta-1,4- and beta-1,3 glucosidase, encoded by WP_036059072.1.

Putative Transporters
- 4-Aminobutanoate [cytosol] + L-Glutamate [extracellular space] <=> L-Glutamate [cytosol] + 4-Aminobutanoate [extracellular space]. 4-aminobutyrate/glutamate antiport, encoded by WP_036059442.1.

Glyoxylate Metabolism
- ATP + (R)-Glycerate => 3-Phospho-D-glycerate + ADP + H+ in the cytosol. Glycerate kinase (EC 2.7.1.31), encoded by WP_036060742.1.

Glyoxylate and dicarboxylate metabolism
- Glycolate + O2 => Glyoxylate + Hydrogen peroxide in the cytosol. Glycolate oxidase (EC 1.1.3.15), encoded by WP_036059007.1.
- Glyoxylate + L-Serine <=> Glycine + Hydroxypyruvate in the cytosol. Serine-glyoxilate aminotransferase (EC 2.6.1.45), no gene assigned.

Calvin cycle/Pentose phosphate pathway
- (R)-S-Lactoylglutathione <=> Reduced glutathione + Methylglyoxal in the cytosol. Glyoxalase I; Ni-dependent (EC 4.4.1.5), encoded by WP_036059435.1.

Glutathione metabolism
- 2 Reduced glutathione + Hydrogen peroxide => Oxidized glutathione + 2 H2O in the cytosol. Glutathione peridoxase (EC 1.11.1.9), encoded by WP_036061077.1.

Lipids
- NAD+ + 3-Hydroxy-2-methylpropanoate => H+ + NADH + S Methylmalonate semialdehyde in the cytosol. 3 hydroxyacyl CoA dehydrogenase, no gene assigned.
- Acetyl-CoA + 17 H+ + 6 Malonyl-CoA + 12 NADPH => 6 CO2 + 7 CoA + 5 H2O + 12 NADP+ + Tetradecanoate (n-C14:0) in the cytosol. B-ketoacyl synthetase (n-C14:0) (EC 2.3.1.41), encoded by WP_036059399.1 and WP_036059401.1.

ICIT transport
- H+ [extracellular space] + Isocitrate [extracellular space] <=> H+ [cytosol] + Isocitrate [cytosol]. Isocitrate transport inout via proton symport, no gene assigned.

Central Metabolism
- Myo-Inositol + NAD+ => H+ + NADH + 2-Inosose in the cytosol. Inositol 2-dehydrogenase (EC 1.1.1.18), encoded by WP_036059361.1 or WP_036060012.1.
- ATP + Phosphate + Pyruvate => AMP + H+ + Phosphoenolpyruvate + Diphosphate in the cytosol. Pyruvate,phosphate dikinase. (EC 2.7.9.1), encoded by WP_036062882.1.

Fatty acid elongation
- Acetyl-CoA + 20 H+ + 7 Malonyl-CoA + 14 NADPH => 7 CO2 + 8 CoA + 6 H2O + Hexadecanoate (n-C16:0) + 14 NADP+ in the cytosol. B-ketoacyl synthetase (palmitate, n-C16:0) (EC 2.3.1.85), encoded by WP_036059399.1 and WP_036059401.1.

Channel-type facilitator
- Potassium [cytosol] + H+ [extracellular space] => H+ [cytosol] + Potassium [extracellular space]. Potassium transport out via proton antiport, encoded by WP_036059766.1 or WP_036059772.1 or WP_036059774.1 or WP_036059776.1 or WP_036059777.1 or WP_036059796.1.

Laminarine Metabolism
- H2O + Laminaribiose => 2 D-Glucose in the cytosol. Laminaribiase, encoded by WP_036059072.1.

ATP-driven transport
- ATP [cytosol] + H2O [cytosol] + L-Lysine [extracellular space] => ADP [cytosol] + H+ [cytosol] + L-Lysine [cytosol] + Phosphate [cytosol]. L-lysine transport via ABC system (EC 3.6.3.21), encoded by WP_077912601.1.

Inositol phosphate metabolism
- D-Glucose 6-phosphate => 1D-myo-Inositol 1-phosphate in the cytosol. Myo Inositol 1 phosphate synthase (EC 5.5.1.4), no gene assigned.

1 2 Propanediol Catabolism
- CoA + NAD+ + Propanal <=> H+ + NADH + Propanoyl-CoA in the cytosol. Methylmalonate-semialdehyde dehydrogenase (propanol) (EC 1.2.1.87), encoded by WP_036059347.1.

Inositol Metabolism
- CoA + Malonate semialdehyde + NAD+ => Acetyl-CoA + CO2 + NADH in the cytosol. Methylmalonate-semialdehyde dehydrogenase (malonic semialdehyde) (EC 1.2.1.27), encoded by WP_036059347.1.

Nicotinate and nicotinamide metabolism
- H+ + Nicotinate + 5-Phospho-alpha-D-ribose 1-diphosphate => Nicotinate D-ribonucleotide + Diphosphate in the cytosol. NAPRTase (EC 2.4.2.11), encoded by WP_036063406.1.

Biomass and maintenance functions
- ATP + H2O => ADP + H+ + Phosphate in the cytosol. Nucleoside-triphosphatase (ATP) (EC 3.6.4.9), encoded by WP_036059823.1 or WP_036060176.1 or WP_036061852.1.
- ATP + H2O => ADP + H+ + Phosphate in the cytosol. ATP maintenance requirement (EC 3.6.1.15, 3.6.1.3, 3.6.1.5), spontaneous (no gene).

Homogentisate Pathway
- O2 + L-Phenylalanine + Tetrahydrobiopterin => H2O + L-Tyrosine + 6,7-Dihydrobiopterin in the cytosol. L-Phenylalanine,tetrahydrobiopterin:oxygen oxidoreductase (4-hydroxylating) Phenylalanine, tyrosine and tryptophan biosynthesis EC:1.14.16.1, no gene assigned.

NAD Metabolism
- Phosphate + N Ribosylnicotinamide C11H15N2O5 <=> H+ + Nicotinamide + Alpha-D-Ribose 1-phosphate in the cytosol. Purine nucleoside phosphorylase (EC 2.4.2.1), encoded by WP_036061321.1 or WP_036062904.1.

Anaplerotic Reactions
- H2O + Diphosphate => H+ + 2 Phosphate in the cytosol. Inorganic diphosphatase (EC 3.6.1.1), encoded by WP_036061890.1 or WP_036062008.1.

Respiration
- ATP + Diphosphate => ADP + Inorganic triphosphate in the cytosol. Polyphosphate kinase, no gene assigned.

Vitamins and Cofactor Biosynthesis
- D-4'-Phosphopantothenate + CTP + L-Cysteine => N-((R)-4-Phosphopantothenoyl)-L-cysteine + CDP + H+ + Phosphate in the cytosol. Phosphopantothenate-cysteine ligase (EC 6.3.2.5), encoded by WP_077912487.1.

Starch metabolism
- 399 H2O + Pullulan (n=1200 repeat units, alpha-1,4 and alph-1,6 bounds) => 400 Maltotriose in the extracellular space. Pullulane hydrolysis by alpha-1,6 pullulanase and ?, encoded by WP_051492935.1.

Pentose and glucuronate interconversions
- ATP + D-Ribulose => ADP + H+ + D-Ribulose 5-phosphate in the cytosol. RBK Dr (EC 2.7.1.16, 2.7.1.47), no gene assigned.

Secondary transporters
- H+ [extracellular space] + D-Sorbitol [extracellular space] => H+ [cytosol] + D-Sorbitol [cytosol]. D sorbitol transport in via proton symport, encoded by WP_036060387.1.

Glycogen and sucrose metabolism
- H2O + Sucrose 6-phosphate => Phosphate + Sucrose in the cytosol. Sucrose-phosphate phosphatase (EC 3.1.3.24), no gene assigned.

Oxidoreduction of electron transfer metabolites
- H+ + NADPH + Succinyl-CoA <=> CoA + NADP+ + Succinic semialdehyde in the cytosol. Succinyl-coA reductase (NADPH) (EC 1.2.1.76), no gene assigned.

Lipopolysaccharide biosynthesis
- DTDP-L-rhamnose + NADP+ <=> DTDP-4-dehydro-6-deoxy-L-mannose + H+ + NADPH in the cytosol. DTDP-4-dehydrorhamnose reductase (EC 1.1.1.133), no gene assigned.

Cofactor and Prosthetic Group Metabolism
- Hydrogen peroxide + Reduced thioredoxin => 2 H2O + Oxidized thioredoxin in the cytosol. Hydrogen peroxide reductase (thioredoxin) (EC 1.11.1.16), encoded by WP_036061636.1 and WP_036062144.1.

Glycine, serine, alanine, and threonine metabolism
- L-Allo-threonine => Acetaldehyde + Glycine in the cytosol. L-allo-Threonine Aldolase (EC 4.1.2.5), encoded by WP_036059063.1.
- L-Threonine => Acetaldehyde + Glycine in the cytosol. Threonine aldolase (EC 4.1.2.5), encoded by WP_036059063.1.

Thiamine metabolism
- H2O + Thiamin => 4-Amino-5-hydroxymethyl-2-methylpyrimidine + 4-Methyl-5-(2-hydroxyethyl)-thiazole + H+ in the cytosol. Thiaminase (EC 3.5.99.2), encoded by WP_036063143.1.

Tryptophan metabolism
- 2-Oxoglutarate + L-Tryptophan <=> L-Glutamate + Indolepyruvate in the cytosol. Tryptophan transaminase (EC 2.6.1.27), encoded by WP_036060916.1 or WP_036063125.1.

Aminosugar metabolism
- H2O + UDP-N-acetyl-D-glucosamine => N-Acetyl-D-mannosamine + H+ + UDP in the cytosol. UDP-N-acetyl-D-glucosamine 2-epimerase (Hydrolysis) (EC 5.1.3.7), encoded by WP_036059639.1.

UREA CYCLE
- 2 H+ + H2O + Urea => CO2 + 2 Ammonium in the cytosol. Urease (EC 3.5.1.5), no gene assigned.

Xylan Metabolism
- 2 H2O + Xylotriose <=> 3 D-Xylose in the cytosol. Exo-xylosidase, encoded by WP_036059072.1.
- H2O + Xylobiose <=> 2 D-Xylose in the cytosol. Exo-xylosidase, encoded by WP_036059072.1.